Guanine degradation in Rhizobium skierniewicense

Class: Purine metabolism. Proteins placed by automatic annotation (unreviewed entries).

Sub-pathway: xanthine from guanine
Step 1 of 1: guanine deaminase (EC 3.5.4.3). Genes: GGQ73_001474 (A0A7W6C9X9)
  guanine + H2O + H(+) = xanthine + NH4(+) [RHEA:14665]
